LPS lipid A biosynthesis in Novosphingobium kunmingense

Class: Bacterial outer membrane biogenesis. Proteins placed by automatic annotation (unreviewed entries).

Member: glucosamine-1-phosphate N-acetyltransferase (EC 2.3.1.157); UDP-N-acetylglucosamine diphosphorylase (EC 2.7.7.23). Genes: glmU (B0I00_0052, A0A2N0I102)
  alpha-D-glucosamine 1-phosphate + acetyl-CoA = N-acetyl-alpha-D-glucosamine 1-phosphate + CoA + H(+) [RHEA:13725]
  N-acetyl-alpha-D-glucosamine 1-phosphate + UTP + H(+) = UDP-N-acetyl-alpha-D-glucosamine + diphosphate [RHEA:13509]
